Ligand: fbln1
Organism: Xenopus tropicalis

Receptors in cell-cell communication lists:
- itgb1: listed by ConnectomeDB2025; inferred from the human pair; PMID 2527614